Organism: Origma solitaria. Proteins placed by automatic annotation (unreviewed entries).

Member: gluconokinase (EC 2.7.1.12). Genes: Idnk (ORISOL_R11828, A0A7K6CR90)
  D-gluconate + ATP = 6-phospho-D-gluconate + ADP + H(+) [RHEA:19433]

Pathway: D-gluconate degradation (carbohydrate acid metabolism) in Origma solitaria.
